Pathway: Novobiocin biosynthesis - Xanthomonas axonopodis Xac29-1
KEGG pathway xao00401
Organism: Xanthomonas axonopodis Xac29-1 (Prokaryotes > Bacteria > other Gammaproteobacteria > Xanthomonas)
The steps and any description are KEGG's general ones. This genome's genes are matched to them by orthology.
Only part of this genome's gene assignments is listed here.
Class: Metabolism > Biosynthesis of other secondary metabolites

## Reactions
- L-Tyrosine <=> 3-(4-Hydroxyphenyl)pyruvate. L-Tyrosine + 2-Oxoglutarate <=> 3-(4-Hydroxyphenyl)pyruvate + L-Glutamate (R00734, EC 2.6.1.57, 2.6.1.9). Catalysed by histidinol-phosphate aminotransferase: XAC29_08210, XAC29_09210, XAC29_17425; aromatic-amino-acid transaminase: XAC29_00625.
- Prephenate => 3-(4-Hydroxyphenyl)pyruvate. Prephenate + NAD+ <=> 3-(4-Hydroxyphenyl)pyruvate + CO2 + NADH + H+ (R01728, EC 1.3.1.12). Catalysed by prephenate dehydrogenase: XAC29_07690.
